# Protein biosynthesis > translation initiation > eIF2A-eIF5B initiator tRNA carrier complex

Organism: Allium sativum
Source: MapMan bin assignment (PLAZA 5.0)

Protein biosynthesis > translation initiation > eIF2A-eIF5B initiator tRNA carrier complex > component eIF2A (2):
- Asa7G05820
- Asa0G03950

Protein biosynthesis > translation initiation > eIF2A-eIF5B initiator tRNA carrier complex > Met-tRNA positioning component eIF5B (1):
- Asa2G01826

Identifier: 17.4.3
Parent bin: Protein biosynthesis > translation initiation
Child terms with annotated genes: Protein biosynthesis > translation initiation > eIF2A-eIF5B initiator tRNA carrier complex > component eIF2A (2); Protein biosynthesis > translation initiation > eIF2A-eIF5B initiator tRNA carrier complex > Met-tRNA positioning component eIF5B (1)
